One subsystem of EMBL GEMs Streptomyces aurantiacus NRRL ISP 5412, a genome-scale metabolic model of Streptomyces aurantiacus NRRL ISP 5412: 3 reactions and 4 genes.
The model file names no subsystems; reactions are grouped by the subsystem or pathway that their identifiers have in BiGG, VMH, KEGG or MetaCyc, so a group may be only a fragment of its pathway.

reaction | equation | compartment | EC | gene rule | PMID
Beta-glucosidase | H2O + Cellobiose => 2 D-Glucose | cytosol | 3.2.1.74 | WP_055507457.1 or WP_055516317.1 | -
Beta-fructofuranosidase | H2O + Alpha,alpha'-Trehalose 6-phosphate => D-Fructose + D-Glucose 6-phosphate | cytosol | - | WP_055514082.1 | -
Alpha glucosidase | H2O + Maltose => 2 D-Glucose | cytosol | 3.2.1.20 | WP_055519609.1 | -

Subsystem: Starch and sucrose metabolism